Riboflavin metabolism in Phaeosphaeria nodorum (strain SN15 / ATCC MYA-4574 / FGSC 10173)
Subsystem of Path2Models BMID000000140937, a genome-scale metabolic model of Phaeosphaeria nodorum (strain SN15 / ATCC MYA-4574 / FGSC 10173). It holds 11 reactions and 15 genes.
The model assigns no subsystems; reactions are grouped by the KEGG pathway of their KEGG reaction, so a group may be only a fragment of its pathway. Arrows are two-way because the pipeline did not curate directions.

1. Hydroquinone:oxygen oxidoreductase (MNXR15031_i), EC 1.14.18.1
   2 H2O + 2 1,4-benzoquinone <-> 2 hydroquinone + dioxygen  (intracellular)
   Genes: SNOG_04287 or SNOG_04568 or SNOG_13474
   KEGG R02363

2. ATP:FMN adenylyltransferase (MNXR55426_i), EC 2.7.7.2
   H(+) + ATP + flavin mononucleotide <-> diphosphate(3-) + FAD  (intracellular)
   Genes: SNOG_08699
   KEGG R00161

3. GTP 7,8-8,9-dihydrolase (diphosphate-forming) (MNXR2835_i), EC 3.5.4.25
   3 H2O + GTP <-> 2 H(+) + diphosphate(3-) + formate + 2,5-diamino-4-hydroxy-6-(5-phosphonatoribosylamino)pyrimidine(3-)  (intracellular)
   Genes: SNOG_16138
   KEGG R00425

4. 2,5-diamino-6-(5-phospho-D-ribitylamino)pyrimidin-4(3H)-one:NAD+ 1'-oxidoreductase (MNXR1792_i), EC 1.1.1.302
   H(+) + NADH(2-) + 2,5-diamino-4-hydroxy-6-(5-phosphonatoribosylamino)pyrimidine(3-) <-> 2,5-diamino-6-(1-D-ribitylamino)pyrimidin-4(3H)-one 5'-phosphate + NAD(+)  (intracellular)
   Genes: SNOG_06577
   KEGG R09375

5. 2,5-diamino-6-(5-phospho-D-ribitylamino)pyrimidin-4(3H)-one:NADP+ 1'-oxidoreductase (MNXR1793_i), EC 1.1.1.302
   H(+) + NADPH + 2,5-diamino-4-hydroxy-6-(5-phosphonatoribosylamino)pyrimidine(3-) <-> 2,5-diamino-6-(1-D-ribitylamino)pyrimidin-4(3H)-one 5'-phosphate + NADP(+)  (intracellular)
   Genes: SNOG_06577
   KEGG R09376

6. D-ribulose 5-phosphate formate-lyase (L-3,4-dihydroxybutan-2-one 4-phosphate-forming) (MNXR55201_i), EC 4.1.99.12
   H(+) + 1-deoxy-L-glycero-tetrulose 4-phosphate + formate <-> D-ribulose 5-phosphate(2-)  (intracellular)
   Genes: SNOG_14300
   KEGG R07281

7. riboflavin-5-phosphate phosphohydrolase (acid optimum) (MNXR54973_i), EC 3.1.3.-, 3.1.3.2
   H2O + flavin mononucleotide <-> riboflavin + phosphate  (intracellular)
   Genes: SNOG_00403 or SNOG_00663 or SNOG_02431 or SNOG_05498 or SNOG_09190
   KEGG R00548

8. ATP:riboflavin 5'-phosphotransferase (MNXR55877_i), EC 2.7.1.26
   H(+) + flavin mononucleotide + ADP <-> riboflavin + ATP  (intracellular)
   Genes: SNOG_12337
   KEGG R00549

9. 6,7-Dimethyl-8-(1-D-ribityl)lumazine:6,7-dimethyl-8-(1-D-ribityl)lumazine 2,3-butanediyltransferase (MNXR4584_i), EC 2.5.1.9
   H(+) + riboflavin + 5-amino-6-(D-ribitylamino)uracil <-> H(+) + 2 6,7-dimethyl-8-(1-D-ribityl)lumazine  (intracellular)
   Genes: SNOG_02521
   KEGG R00066

10. 5-amino-6-(D-ribitylamino)uracil butanedionetransferase (MNXR55878_i), EC 2.5.1.78, 2.5.1.9
   H(+) + 6,7-dimethyl-8-(1-D-ribityl)lumazine + 2 H2O + phosphate <-> H(+) + 1-deoxy-L-glycero-tetrulose 4-phosphate + 5-amino-6-(D-ribitylamino)uracil  (intracellular)
   Genes: SNOG_03802
   KEGG R04457

11. CTP:riboflavin 5'-phosphotransferase (MNXR57281_i), EC 2.7.1.161
   H(+) + CDP + flavin mononucleotide <-> riboflavin + CTP(3-)  (intracellular)
   Genes: SNOG_12337
   KEGG R08574

Genes: SNOG_14300, SNOG_04287, SNOG_04568, SNOG_13474, SNOG_08699, SNOG_00403, SNOG_00663, SNOG_02431, SNOG_05498, SNOG_09190, SNOG_12337, SNOG_16138, SNOG_03802, SNOG_02521, SNOG_06577